Helicobacter mastomyrinus Hm-17

Carbohydrate-active enzymes of this genome, by CAZy family (locus or protein name [GenBank protein]).
Taxonomy ID: 287948
Lineage: cellular organisms; Bacteria; Pseudomonadati; Campylobacterota; Epsilonproteobacteria; Campylobacterales; Helicobacteraceae; Helicobacter
Glycoside Hydrolases (GH) in 5 proteins; GlycosylTransferases (GT) in 44 proteins; Carbohydrate Esterases (CE) in 1 proteins; Carbohydrate-Binding Modules (CBM) in 1 proteins

GH23
  V3I05_07655 [XAM17555.1]
  V3I05_00455 [XAM18201.1]
GH23+CBM50
  V3I05_04590 [XAM18960.1]
GH25
  V3I05_07075 [XAM17444.1]
GH33
  V3I05_02090 [XAM18492.1]
GT2
  V3I05_08140 (fragment) [XAM17650.1]
  V3I05_03115 [XAM18683.1]
  V3I05_08160 [XAM17654.1]
  V3I05_08125 [XAM17647.1]
  V3I05_08130 [XAM17648.1]
  V3I05_09635 (fragment) [XAM17934.1]
  V3I05_03795 (fragment) [XAM18816.1]
  V3I05_08875 [XAM17790.1]
  V3I05_08900 (fragment) [XAM17795.1]
  V3I05_01585 [XAM18402.1]
  V3I05_01065 [XAM18312.1]
  V3I05_08895 (fragment) [XAM17794.1]
  V3I05_08120 [XAM17646.1]
  V3I05_01060 (fragment) [XAM18311.1]
  V3I05_05740 [XAM17193.1]
  V3I05_08135 [XAM17649.1]
  V3I05_08145 (fragment) [XAM17651.1]
GT2+GT2
  V3I05_06100 [XAM17262.1]
GT4
  V3I05_06105 [XAM17263.1]
  V3I05_08115 (fragment) [XAM17645.1]
  V3I05_01635 [XAM18409.1]
GT4+GT2
  V3I05_03800 [XAM18817.1]
GT9
  V3I05_00050 (fragment) [XAM18124.1]
  V3I05_03845 (WaaC) [XAM18820.1]
  V3I05_10620 (fragment) [XAM18116.1]
GT10
  V3I05_00165 (fragment) [XAM18146.1]
  V3I05_08150 (fragment) [XAM17652.1]
GT19
  V3I05_03110 (LpxB) (fragment) [XAM18682.1]
GT25
  V3I05_01035 [XAM18307.1]
GT28
  V3I05_06340 (MurG) [XAM17303.1]
GT30
  V3I05_02270 (WaaA) [XAM18525.1]
GT51
  V3I05_06395 [XAM17314.1]
GT111
  V3I05_01595 [XAM18404.1]
  V3I05_01605 (fragment) [XAM18406.1]
  V3I05_01600 (fragment) [XAM18405.1]
GT119
  V3I05_02970 [XAM19094.1]
  V3I05_00580 [XAM18226.1]
GTnc
  V3I05_09960 [XAM17995.1]
  V3I05_01640 [XAM18410.1]
  V3I05_09965 [XAM17996.1]
  V3I05_03750 [XAM18808.1]
  V3I05_06965 (PseH) [XAM17425.1]
  V3I05_09970 [XAM17997.1]
CE11
  V3I05_05595 (LpxC) [XAM17166.1]